L-isoleucine biosynthesis in Batrachochytrium dendrobatidis JAM81

Class: Amino-acid biosynthesis. Proteins placed by automatic annotation (unreviewed entries).

Sub-pathway: 2-oxobutanoate from L-threonine
Step 1 of 1: threonine ammonia-lyase (EC 4.3.1.19). Genes: BATDEDRAFT_15990 (F4NYK4), BATDEDRAFT_11340 (F4P2H9)
  L-threonine = 2-oxobutanoate + NH4(+) [RHEA:22108]
